A KEGG organism pathway
Organism: Pedobacter cryoconitis (Prokaryotes > Bacteria > Bacteroidota > Pedobacter)
Projected from a reference pathway through KEGG orthologs, so not all of it need apply to this organism.

Genes:
  AY601_4746: Recombination protein RecJ [K07462; EC 3.1.-.-]
  AY601_3512: hypothetical protein [K03111]
  AY601_3991: Single-stranded DNA-binding protein [K03111]
  AY601_3677: DNA replication and repair protein RecF [K03629]
  AY601_3726: DNA repair protein RecO [K03584]
  AY601_0308: Recombination protein RecR [K06187]
  AY601_4842: Recombinase RecA [K03553]
  AY601_4297: DNA polymerase I [K02335; EC 2.7.7.7]
  AY601_4600: DNA helicase RuvA [K03550]
  AY601_1696: ATP-dependent DNA helicase RuvB [K03551; EC 5.6.2.4]
  AY601_3784: Crossover junction endodeoxyribonuclease RuvC [K01159; EC 3.1.21.10]
  AY601_3383: transcriptional regulator [K03655; EC 5.6.2.4]
  AY601_3965: ATP-dependent DNA helicase RecG [K03655; EC 5.6.2.4]
  AY601_1508: DNA polymerase III, alpha subunit [K02337; EC 2.7.7.7]
  AY601_3405: DNA polymerase III subunit alpha [K02337; EC 2.7.7.7]
  AY601_0081: DNA polymerase III subunit beta [K02338; EC 2.7.7.7]
  AY601_3507: DNA polymerase III subunit gamma/tau [K02343; EC 2.7.7.7]
  AY601_3245: DNA polymerase III delta subunit [K02340; EC 2.7.7.7]
  AY601_4137: DNA polymerase III subunit gamma/tau [K02341; EC 2.7.7.7]
  AY601_0631: DNA polymerase III subunit epsilon [K02342; EC 2.7.7.7]
  AY601_1702: DNA polymerase III subunit epsilon [K02342; EC 2.7.7.7]
  AY601_4111: hypothetical protein [K02342; EC 2.7.7.7]
  AY601_2565: Primosomal protein N [K04066; EC 5.6.2.4]

This pathway is Homologous recombination - Pedobacter cryoconitis.
KEGG pathway pcm03440
Class: Genetic Information Processing > Replication and repair
